A KEGG organism pathway
Organism: Lethenteron reissneri (Far Eastern brook lamprey) (Eukaryotes > Animals > other Vertebrates > Jawless fishes)
Derived from the reference map by orthology, which does not show that the pathway is active here.

## Interactions and regulation (reference wiring, genes placed by orthology)
- Key: -> activation, -| inhibition, => induced expression, =| repressed expression, --- binding, -+- dissociation, ..> indirect effect, -/- lost interaction, ... state change.
- the complex of RPTOR + MLST8 -| ATG13 (phosphorylation)
- 133339255 [PPP2C]/133354541 [PPP2C]/133359506 [PPP2C] -| ATG13 (dephosphorylation)
- PIK3C3 -> 1-Phosphatidyl-D-myo-inositol (phosphorylation)
- 133357341 [ATG16L1] -> 133340216 [GABARAP]/133361918 [GABARAP]/133362387 [GABARAP] (indirect effect)
- ATG7 -> 133340216 [GABARAP]/133361918 [GABARAP]/133362387 [GABARAP]

## Genes
- PIK3C3 (133355123): phosphatidylinositol 3-kinase catalytic subunit type 3 [K00914; EC 2.7.1.137]
- 133339255: serine/threonine-protein phosphatase 2A catalytic subunit alpha isoform [K04382; EC 3.1.3.16]
- 133354541: LOW QUALITY PROTEIN: serine/threonine-protein phosphatase 2A catalytic subunit alpha isoform-like [K04382; EC 3.1.3.16]
- 133359506: serine/threonine-protein phosphatase 2A catalytic subunit alpha isoform-like [K04382; EC 3.1.3.16]
- RPTOR (133348084): LOW QUALITY PROTEIN: regulatory-associated protein of mTOR [K07204]
- MLST8 (133353619): target of rapamycin complex subunit LST8 [K08266]
- ATG13 (133351336): autophagy-related protein 13 [K08331]
- PIK3R4 (133350963): phosphoinositide 3-kinase regulatory subunit 4 [K08333; EC 2.7.11.1]
- BECN1 (133349710): beclin [K08334]
- ATG7 (133342654): ubiquitin-like modifier-activating enzyme ATG7 [K08337]
- 133340216: gamma-aminobutyric acid receptor-associated protein-like 2 [K08341]
- 133361918: gamma-aminobutyric acid receptor-associated protein-like 2 [K08341]
- 133362387: gamma-aminobutyric acid receptor-associated protein-like 2 [K08341]
- 133357341: autophagy-related protein 16-1 [K17890]
- ATG2B (133342222): autophagy-related protein 2 [K17906]
- 133346005: autophagy-related protein 9 [K17907]
- WIPI2 (133340606): autophagy-related protein 18 [K17908]

The pathway described above: Autophagy - other - Lethenteron reissneri (Far Eastern brook lamprey)
KEGG pathway lrj04136
Class: Cellular Processes > Transport and catabolism

Autophagy is a degradative pathway for the removal of cytoplasmic materials in eukaryotic cells, and is characterized by the formation of a double-membrane structure called the autophagosome, either in a housekeeping capacity or during stress and senescence. The process of autophagy could be divided into several stages: induction, vesicle nucleation, elongation and closure, and fusion and digestion. Most essential autophagic machineries are conserved throughout eukaryotes (see map04140 for animals and map04138 for fungi). This map is for other eukaryotes including plants and protists, where autophagy related genes (ATGs) play similar roles in the life cycle. However, autophagy has been relatively less studied in lower eukaryotes.
